# Cysteine and methionine metabolism - Natrinema sp. J7-2
KEGG pathway nat00270
Organism: Natrinema sp. J7-2 (Prokaryotes > Archaea > Methanobacteriota > Natrinema)
Projected from a reference pathway through KEGG orthologs, so not all of it need apply to this organism.
Only part of this genome's gene assignments is listed here.
Class: Metabolism > Amino acid metabolism

Cysteine and methionine are sulfur-containing amino acids. Cysteine is synthesized from serine through different pathways in different organism groups. In bacteria and plants, cysteine is converted from serine (via acetylserine) by transfer of hydrogen sulfide. In animals, methionine-derived homocysteine is used as sulfur source and its condensation product with serine (cystathionine) is converted to cysteine. Cysteine is metabolized to pyruvate in multiple routes. Methionine is an essential amino acid, which animals cannot synthesize. In bacteria and plants, methionine is synthesized from aspartate. S-Adenosylmethionine (SAM), synthesized from methionine and ATP, is a methyl group donor in many important transfer reactions including DNA methylation for regulation of gene expression. SAM may also be used to regenerate methionine in the methionine salvage pathway.

Cysteine biosynthesis, serine => cysteine (module M00021, complete in this genome)
Step 1: L-Serine <=> O-Acetyl-L-serine. L-Serine + Acetyl-CoA <=> O-Acetyl-L-serine + CoA (R00586, EC 2.3.1.30). Catalysed by serine O-acetyltransferase: NJ7G_0429.
Step 2: O-Acetyl-L-serine + Hydrogen sulfide => L-Cysteine. O-Acetyl-L-serine + Hydrogen sulfide <=> L-Cysteine + Acetate (R00897, EC 2.5.1.47). Catalysed by cysteine synthase: NJ7G_3435.

Methionine biosynthesis, aspartate => homoserine => methionine (module M00017, partly present)
Step 1: L-Aspartate => 4-Phospho-L-aspartate. ATP + L-Aspartate <=> ADP + 4-Phospho-L-aspartate (R00480, EC 2.7.2.4). Catalysed by aspartate kinase: NJ7G_0474.
Step 2: 4-Phospho-L-aspartate => L-Aspartate 4-semialdehyde. L-Aspartate 4-semialdehyde + Orthophosphate + NADP+ <=> 4-Phospho-L-aspartate + NADPH + H+ (R02291, EC 1.2.1.11). Catalysed by aspartate-semialdehyde dehydrogenase: NJ7G_0760.
Step 3: L-Aspartate 4-semialdehyde <=> L-Homoserine. L-Homoserine + NAD+ <=> L-Aspartate 4-semialdehyde + NADH + H+ (R01773, EC 1.1.1.3). Catalysed by homoserine dehydrogenase: NJ7G_2409. Alternatively: L-Homoserine + NADP+ <=> L-Aspartate 4-semialdehyde + NADPH + H+ (R01775, EC 1.1.1.3). Catalysed by homoserine dehydrogenase: NJ7G_2409.
Step 4: L-Homoserine <=> O-Succinyl-L-homoserine. Succinyl-CoA + L-Homoserine <=> CoA + O-Succinyl-L-homoserine (R01777, EC 2.3.1.46). Catalysed by homoserine O-acetyltransferase/O-succinyltransferase: NJ7G_0561.
Step 5: O-Succinyl-L-homoserine => L-Cystathionine. Reaction R03260.
Step 6: From the product of step 3: L-Homoserine => O-Phospho-L-homoserine. ATP + L-Homoserine <=> ADP + O-Phospho-L-homoserine (R01771, EC 2.7.1.39). Catalysed by homoserine kinase: NJ7G_2473.
Step 7: O-Phospho-L-homoserine => L-Cystathionine. Reaction R13363.
Step 8: L-Cystathionine => L-Homocysteine. Reaction R01286.
Step 9: L-Homocysteine => L-Methionine. 5-Methyltetrahydropteroyltri-L-glutamate + L-Homocysteine <=> Tetrahydropteroyltri-L-glutamate + L-Methionine (R04405, EC 2.1.1.14). Catalysed by 5-methyltetrahydropteroyltriglutamate--homocysteine methyltransferase: NJ7G_1175, NJ7G_1176.

Methionine degradation (module M00035, partly present)
Step 1: L-Methionine => S-Adenosyl-L-methionine. Orthophosphate + Diphosphate + S-Adenosyl-L-methionine <=> ATP + L-Methionine + H2O (R00177, EC 2.5.1.6). Catalysed by S-adenosylmethionine synthetase: NJ7G_3442.
Step 2: S-Adenosyl-L-methionine => S-Adenosyl-L-homocysteine. Reaction R04858.
Step 3: S-Adenosyl-L-homocysteine => L-Homocysteine. S-Adenosyl-L-homocysteine + H2O <=> Adenosine + L-Homocysteine (R00192, EC 3.13.2.1). Catalysed by adenosylhomocysteinase: NJ7G_0602.
Step 4: L-Serine + L-Homocysteine => L-Cystathionine. Reaction R01290.

Further reactions
  5'-Methylthioadenosine => S-Methyl-5-thio-D-ribose 1-phosphate. 5'-Methylthioadenosine + Orthophosphate <=> Adenine + S-Methyl-5-thio-D-ribose 1-phosphate (R01402, EC 2.4.2.28). Catalysed by 5'-methylthioadenosine phosphorylase: NJ7G_3769.
  L-Cystathionine <=> L-Cysteine. L-Cystathionine + H2O <=> L-Cysteine + Ammonia + 2-Oxobutanoate (R01001, EC 4.4.1.1). Catalysed by cystathionine gamma-lyase: NJ7G_1165.
  Methanethiol => L-Methionine. O-Acetyl-L-homoserine + Methanethiol <=> L-Methionine + Acetate (R00651, EC 2.5.1.49). Catalysed by O-acetylhomoserine (thiol)-lyase: NJ7G_0562, NJ7G_3896.
  5'-Methylthioadenosine => 5'-S-Methyl-5'-thioinosine. 5'-Methylthioadenosine + H2O <=> 5'-S-Methyl-5'-thioinosine + Ammonia (R09660, EC 3.5.4.31). Catalysed by 5-methylthioadenosine/S-adenosylhomocysteine deaminase: NJ7G_0599, NJ7G_3508.
  S-Inosyl-L-homocysteine => S-Adenosyl-L-homocysteine. S-Adenosyl-L-homocysteine + H2O <=> S-Inosyl-L-homocysteine + Ammonia (R00193, EC 3.5.4.28). Catalysed by 5-methylthioadenosine/S-adenosylhomocysteine deaminase: NJ7G_0599, NJ7G_3508.
  L-Homoserine => O-Acetyl-L-homoserine. Acetyl-CoA + L-Homoserine <=> CoA + O-Acetyl-L-homoserine (R01776, EC 2.3.1.31). Catalysed by homoserine O-acetyltransferase/O-succinyltransferase: NJ7G_0561.
  O-Acetyl-L-homoserine => L-Homocysteine. O-Acetyl-L-homoserine + Hydrogen sulfide <=> L-Homocysteine + Acetate (R01287, EC 2.5.1.49). Catalysed by O-acetylhomoserine (thiol)-lyase: NJ7G_0562, NJ7G_3896.
  O-Acetyl-L-homoserine => L-Homocysteine. O-Acetyl-L-homoserine + Thiosulfate + Thioredoxin + H+ <=> L-Homocysteine + Sulfite + Thioredoxin disulfide + Acetate (R02026). Catalysed by O-acetylhomoserine (thiol)-lyase: NJ7G_0562, NJ7G_3896.
  2-Oxobutanoate <=> (S)-2-Aminobutanoate. (S)-2-Aminobutanoate + 2-Oxoglutarate <=> 2-Oxobutanoate + L-Glutamate (R10991, EC 2.6.1.42). Catalysed by branched-chain amino acid aminotransferase: NJ7G_1686, NJ7G_4092.
  L-Cysteine <=> Pyruvate. L-Cysteine + H2O <=> Hydrogen sulfide + Pyruvate + Ammonia (R00782, EC 4.4.1.1). Catalysed by cystathionine gamma-lyase: NJ7G_1165.
  3-Sulfino-L-alanine => 3-Sulfinylpyruvate. 3-Sulfino-L-alanine + 2-Oxoglutarate <=> 3-Sulfinylpyruvate + L-Glutamate (R02619, EC 2.6.1.1). Catalysed by aspartate aminotransferase: NJ7G_1211, NJ7G_1312, NJ7G_3742.
  Mercaptopyruvate => Pyruvate. Mercaptopyruvate + Thioredoxin <=> Hydrogen sulfide + Pyruvate + Thioredoxin disulfide (R03105, EC 2.8.1.2). Catalysed by thiosulfate/3-mercaptopyruvate sulfurtransferase: NJ7G_0292, NJ7G_0294.
  L-Cysteine <=> Mercaptopyruvate. L-Cysteine + 2-Oxoglutarate <=> Mercaptopyruvate + Glutamate (R00896, EC 2.6.1.1). Catalysed by aspartate aminotransferase: NJ7G_1211, NJ7G_1312, NJ7G_3742.
  L-Cysteate <=> 3-Sulfopyruvate. L-Cysteate + 2-Oxoglutarate <=> 3-Sulfopyruvate + L-Glutamate (R02433, EC 2.6.1.1). Catalysed by aspartate aminotransferase: NJ7G_1211, NJ7G_1312, NJ7G_3742.
  L-Cystine => Thiocysteine. L-Cystine + H2O <=> Pyruvate + Ammonia + Thiocysteine (R02408, EC 4.4.1.1). Catalysed by cystathionine gamma-lyase: NJ7G_1165.
  3-Phosphonooxypyruvate <=> 3-Phospho-D-glycerate. 3-Phospho-D-glycerate + NAD+ <=> 3-Phosphonooxypyruvate + NADH + H+ (R01513, EC 1.1.1.95). Catalysed by D-3-phosphoglycerate dehydrogenase / 2-oxoglutarate reductase: NJ7G_0555.
  O-Phospho-L-serine => L-Cysteine. O-Phospho-L-serine + Hydrogen sulfide <=> L-Cysteine + Orthophosphate (R07274, EC 2.5.1.47). Catalysed by cysteine synthase: NJ7G_3435.
  (2R)-3-Sulfolactate <=> 3-Sulfopyruvate. (2R)-3-Sulfolactate + NAD+ <=> 3-Sulfopyruvate + NADH + H+ (R07136, EC 1.1.1.37). Catalysed by malate dehydrogenase: NJ7G_0417.

Modules complete in this genome
  Cysteine biosynthesis, serine => cysteine (M00021)
